# Vesicle trafficking > post-Golgi trafficking > vesicle tethering > RAB5-RAB7-dependent pathway > MON1-CCZ1 RAB7 nucleotide exchange factor complex > component CCZ1

Organism: Solanum lycopersicum
Source: MapMan bin assignment (PLAZA 5.0)

Genes assigned to this bin (1):
- LOC101252654 (vacuolar fusion protein CCZ1 homolog B)

Identifier: 22.3.4.5.5.2
Parent bin: Vesicle trafficking > post-Golgi trafficking > vesicle tethering > RAB5-RAB7-dependent pathway > MON1-CCZ1 RAB7 nucleotide exchange factor complex
